Prephenate biosynthesis in Massilia forsythiae

Class: Metabolic intermediate biosynthesis. Proteins placed by automatic annotation (unreviewed entries).

Sub-pathway: prephenate from chorismate
Step 1 of 1: chorismate mutase (EC 5.4.99.5); prephenate dehydratase (EC 4.2.1.51). Genes: pheA (HH212_01295, A0A7Z2ZSA4)
  chorismate = prephenate [RHEA:13897]
  prephenate + H(+) = 3-phenylpyruvate + CO2 + H2O [RHEA:21648]
